# Thiamine metabolism - Francisella tularensis subsp. novicida U112
KEGG pathway ftx00730
Organism: Francisella tularensis subsp. novicida U112 (Prokaryotes > Bacteria > other Gammaproteobacteria > Francisella)
Projected from a reference pathway through KEGG orthologs, so not all of it need apply to this organism.
Class: Metabolism > Metabolism of cofactors and vitamins

Reactions
Thiamin monophosphate => Thiamine. Thiamin monophosphate + H2O <=> Thiamine + Orthophosphate (R02135, EC 3.1.3.100). Catalysed by ribosome biogenesis GTPase / thiamine phosphate phosphatase: rsgA (AW25_1455).
Thiamine => Thiamin diphosphate. ATP + Thiamine <=> AMP + Thiamin diphosphate (R00619, EC 2.7.6.2). Catalysed by thiamine pyrophosphokinase: AW25_1363.
Thiamin diphosphate => Thiamin monophosphate. Thiamin diphosphate + H2O <=> Thiamin monophosphate + Orthophosphate (R00615, EC 3.6.1.-). Catalysed by ribosome biogenesis GTPase / thiamine phosphate phosphatase: rsgA.
Thiamin diphosphate => Thiamin triphosphate. Thiamin diphosphate + ADP <=> Thiamin triphosphate + AMP (R11319, EC 2.7.4.3). Catalysed by adenylate kinase: adk (AW25_866).
D-Glyceraldehyde 3-phosphate + Pyruvate => 1-Deoxy-D-xylulose 5-phosphate. Pyruvate + D-Glyceraldehyde 3-phosphate <=> 1-Deoxy-D-xylulose 5-phosphate + CO2 (R05636, EC 2.2.1.7). Catalysed by 1-deoxy-D-xylulose-5-phosphate synthase: dxs (AW25_1122).
[Enzyme]-cysteine + L-Cysteine => [Enzyme]-S-sulfanylcysteine. [Enzyme]-cysteine + L-Cysteine <=> [Enzyme]-S-sulfanylcysteine + L-Alanine (R07460, EC 2.8.1.7). Catalysed by cysteine desulfurase: AW25_761.
